A KEGG organism pathway
Organism: Neisseria cinerea (Prokaryotes > Bacteria > Betaproteobacteria > Neisseria)
Derived from the reference map by orthology, which does not show that the pathway is active here.

Reaction sequence 1 (genes listed for only part of it)
1. Nitrate <=> Nitrite. Reaction R00798. No gene is listed for this step.
2. Nitrite => Nitric oxide. Nitric oxide + H2O + Ferricytochrome c <=> Nitrite + Ferrocytochrome c + H+ (R00783, EC 1.7.2.1). Catalysed by nitrite reductase (NO-forming): aniA (NCTC10294_01100). Alternatively: Nitric oxide + H2O + Oxidized azurin <=> Nitrite + Reduced azurin + H+ (R00785, EC 1.7.2.1). Catalysed by nitrite reductase (NO-forming): aniA.
3. Nitric oxide => Nitrous oxide. 2 Nitric oxide + 2 Ferrocytochrome c + 2 H+ <=> Nitrous oxide + 2 Ferricytochrome c + H2O (R00294, EC 1.7.2.5). Catalysed by nitric oxide reductase subunit B: nor (NCTC10294_01099).
4. Nitrous oxide => Nitrogen. Nitrogen + 2 Ferricytochrome c + H2O <=> Nitrous oxide + 2 Ferrocytochrome c + 2 H+ (R02804, EC 1.7.2.4). Catalysed by nitrous-oxide reductase: nosZ (NCTC10294_00235).

Further reactions
- Ammonia => L-Glutamine. ATP + L-Glutamate + Ammonia <=> ADP + Orthophosphate + L-Glutamine (R00253, EC 6.3.1.2). Catalysed by glutamine synthetase: glnA (NCTC10294_00075).
- L-Glutamate <=> Ammonia. L-Glutamate + NAD+ + H2O <=> 2-Oxoglutarate + Ammonia + NADH + H+ (R00243, EC 1.4.1.2). Catalysed by glutamate dehydrogenase: rocG (NCTC10294_00963).
- L-Glutamate <=> Ammonia. L-Glutamate + NADP+ + H2O <=> 2-Oxoglutarate + Ammonia + NADPH + H+ (R00248, EC 1.4.1.4). Catalysed by glutamate dehydrogenase (NADP+): gdhA (NCTC10294_01183).
- CO2 => HCO3-. HCO3- + H+ <=> CO2 + H2O (R10092, EC 4.2.1.1). Catalysed by carbonic anhydrase: can (NCTC10294_00880), NCTC10294_01348.
- 2-Nitropropane => Nitrite. Ethylnitronate + Oxygen + Reduced FMN <=> Acetaldehyde + Nitrite + FMN + H2O (R00025, EC 1.13.12.16). Catalysed by nitronate monooxygenase: NCTC10294_00480.

This pathway is Nitrogen metabolism - Neisseria cinerea.
KEGG pathway ncz00910
Class: Metabolism > Energy metabolism
